Oxidative phosphorylation in Erpornis zantholeuca

Class: Energy metabolism. Proteins placed by automatic annotation (unreviewed entries).

Other members. Genes: Cox4i1 (ERPZAN_R10961, A0A7L2X3X7), Cox7c (ERPZAN_R08270, A0A7L2X8J2), Cox7b2 (ERPZAN_R02801, A0A7L2XDZ0), Cox5a (ERPZAN_R11835, A0A7L2XN99), Cox6a1 (ERPZAN_R00125, A0A7L2XNT0)
